Pentose phosphate pathway in Paenilisteria riparia FSL S10-1204

Class: Carbohydrate degradation. Proteins placed by automatic annotation (unreviewed entries).

Sub-pathway: D-ribose 5-phosphate from D-ribulose 5-phosphate (non-oxidative stage)
Step 1 of 1: ribose-5-phosphate isomerase (EC 5.3.1.6). Genes: rpiA (PRIP_05588, W7DIX1)
  aldehydo-D-ribose 5-phosphate = D-ribulose 5-phosphate [RHEA:14657]

Sub-pathway: D-glyceraldehyde 3-phosphate and beta-D-fructose 6-phosphate from D-ribose 5-phosphate and D-xylulose 5-phosphate (non-oxidative stage)
Step 2 of 3: transaldolase (EC 2.2.1.2). Genes: tal (PRIP_13664, W7D6F8)
  D-sedoheptulose 7-phosphate + D-glyceraldehyde 3-phosphate = D-erythrose 4-phosphate + beta-D-fructose 6-phosphate [RHEA:17053]

Sub-pathway: D-ribulose 5-phosphate from D-glucose 6-phosphate (oxidative stage)
Step 1 of 3: glucose-6-phosphate dehydrogenase (NADP(+)) (EC 1.1.1.49); glucose-6-phosphate dehydrogenase [NAD(P)(+)] (EC 1.1.1.363). Genes: zwf (PRIP_10067, W7DFX2)
  D-glucose 6-phosphate + NADP(+) = 6-phospho-D-glucono-1,5-lactone + NADPH + H(+) [RHEA:15841]
Step 3 of 3: phosphogluconate dehydrogenase (NADP(+)-dependent, decarboxylating) (EC 1.1.1.44). Genes: PRIP_03168 (W7DBE6)
  6-phospho-D-gluconate + NADP(+) = D-ribulose 5-phosphate + CO2 + NADPH [RHEA:10116]
